Organism: Spirodela polyrhiza
Source: MapMan bin assignment (MapMan store resource 545)

Genes assigned to this bin (2):
- spipo24g0003800
- spipo2g0102500

MapMan bin: Chromatin organisation > histone chaperone activities > histone chaperone (ANP32)
Identifier: 12.2.8
Parent bin: Chromatin organisation > histone chaperone activities
